L-methionine biosynthesis via salvage pathway in Malaciobacter molluscorum LMG 25693

Class: Amino-acid biosynthesis. Proteins placed by automatic annotation (unreviewed entries).

Other members. Genes: CPU12_07065 (A0A2G1DHQ6)
